Carbohydrate metabolism > starch metabolism > biosynthesis > plastidial phosphoglucomutase
Glycine max, MapMan bin assignment (PLAZA 5.0)

Identifier: 3.2.2.2
Parent bin: Carbohydrate metabolism > starch metabolism > biosynthesis

Genes assigned to this bin (2):
- LOC100778321 (phosphoglucomutase, chloroplastic)
- LOC100802730 (phosphoglucomutase, chloroplastic)
